# OLFML2B
Organism: Homo sapiens
Evidence: text mining, prediction, high-throughput screens or automatic expansion of pathway diagrams; not curated as such by hand
Identifier: Q68BL8
Protein name: Olfactomedin-like protein 2B

Text-mined or predicted regulation:
- Transcription factors without a cited paper, each regulates transcription of OLFML2B: BHLHE22, MYOD1 [ReMap, DoRothEA confidence D]; CTCF, E2F4, EGR1, FOXA1, HNF4A, MITF, TAL1, TFAP2C [PAZAR, DoRothEA confidence D]; SPI1 [ARACNe-GTEx, PAZAR, DoRothEA confidence D]